Organism: Williamwhitmania taraxaci. Proteins placed by automatic annotation (unreviewed entries).

Sub-pathway: 1,4-dihydroxy-2-naphthoate from chorismate
Step 2 of 7: 2-succinyl-5-enolpyruvyl-6-hydroxy-3-cyclohexene-1-carboxylic-acid synthase (EC 2.2.1.9). Genes: menD (SAMN05216323_10715, A0A1G6R821)
  isochorismate + 2-oxoglutarate + H(+) = 5-enolpyruvoyl-6-hydroxy-2-succinyl-cyclohex-3-ene-1-carboxylate + CO2 [RHEA:25593]
Step 6 of 7: 1,4-dihydroxy-2-naphthoyl-CoA synthase (EC 4.1.3.36). Genes: menB (SAMN05216323_10714, A0A1G6R8J7)
  2-succinylbenzoyl-CoA + H(+) = 1,4-dihydroxy-2-naphthoyl-CoA + H2O [RHEA:26562]

Pathway: 1,4-dihydroxy-2-naphthoate biosynthesis (quinol/quinone metabolism) in Williamwhitmania taraxaci.
